Organism: Kushneria phyllosphaerae. Proteins placed by automatic annotation (unreviewed entries).

Member: ribonucleoside-diphosphate reductase (EC 1.17.4.1). Genes: nrdB (KSP9073_03386, A0A2R8CQZ0), nrdA (KSP9073_03387, A0A2R8CQZ9)
  a 2'-deoxyribonucleoside 5'-diphosphate + [thioredoxin]-disulfide + H2O = a ribonucleoside 5'-diphosphate + [thioredoxin]-dithiol [RHEA:23252]

Pathway: DNA replication (genetic information processing) in Kushneria phyllosphaerae.
